Organism: Anopheles darlingi. Proteins placed by automatic annotation (unreviewed entries).

Member: 3-hydroxyisobutyrate dehydrogenase (EC 1.1.1.31). Genes: ADAC009184 (W5J8L6)
  3-hydroxy-2-methylpropanoate + NAD(+) = 2-methyl-3-oxopropanoate + NADH + H(+) [RHEA:17681]
Member: 3-hydroxyisobutyryl-CoA hydrolase (EC 3.1.2.4). Genes: ADAC006170 (W5JCR8)
  3-hydroxy-2-methylpropanoyl-CoA + H2O = 3-hydroxy-2-methylpropanoate + CoA + H(+) [RHEA:20888]

Pathway: L-valine degradation (amino-acid degradation) in Anopheles darlingi.
